vincristine pharmacodynamics pathway
Sus scrofa, Rat Genome Database Pathway Ontology annotations

The pathway of vincristne-target interaction and of the biochemical or physiological responses to drug. The drug interacts with tubulin and disrupts microtubules function, particularly those at the mitotic spindle. Genetic variations can cause differences in the response of the organism to the drug.

Identifier: PW:0001680
Parent terms: is a vincristine drug pathway
Evidence codes: ISO sequence orthology

Genes annotated directly: ISO from SMPDB (10):
- ABCC3 (ATP binding cassette subfamily C member 3)
- TUBA1B (tubulin alpha 1b)
- ABCC10 (ATP binding cassette subfamily C member 10)
- CDKN1A (cyclin dependent kinase inhibitor 1A)
- TP53 (tumor protein p53)
- TUBB1 (tubulin beta 1 class VI)
- RALBP1 (ralA binding protein 1)
- ABCB1 (ATP-binding cassette, sub-family B (MDR/TAP), member 1)
- ABCC1 (ATP binding cassette subfamily C member 1)
- ABCC2 (ATP binding cassette subfamily C member 2)
